Cell wall organisation > cellulose > cellulose synthase complex (CSC) > microtubule-dependent CSC insertion > matrix polysaccharide-trafficking kinesin (FRA)
Dioscorea dumetorum, MapMan bin assignment (PLAZA 5.0)

Identifier: 21.1.1.4.4
Parent bin: Cell wall organisation > cellulose > cellulose synthase complex (CSC) > microtubule-dependent CSC insertion

Genes assigned to this bin (3):
- DDU430G0109
- DDU775G0080
- DDU911G0046
